Chaperonin-mediated protein folding

Organism: Bos taurus
Source: Reactome R-BTA-390466; GO: protein folding (GO:0006457)

Inferred computationally, by protein orthology, from the curated human pathway; names of forms and residue numbers follow that pathway's proteins.

PMID: 18708324, 11868281, 10753735, 11580265, 9630229, 12697815, 12354605, 15519848

Part of: Protein folding
Contains the pathways:
- Association of TriC/CCT with target proteins during biosynthesis
- Cooperation of PDCL (PhLP1) and TRiC/CCT in G-protein beta folding

Participating genes (sub-pathways included) (38): CCT2, CCT3, CCT4, CCT5, CCT6A, CCT6B, CCT7, CCT8, CSNK2A1, CSNK2A2, CSNK2B, GNA11, GNA14, GNAQ, GNB1, GNB2, GNB3, GNB4, GNB5, GNG10, GNG11, GNG12, GNG13, GNG2, GNG3, GNG4, GNG5, GNG7, GNG8, GNGT1, GNGT2, PDCL, RGS11, RGS6, RGS7, RGS9, SPHK1, TCP1